Carbapenem biosynthesis - Psychromonas sp. CNPT3
KEGG pathway psy00332
Organism: Psychromonas sp. CNPT3 (Prokaryotes > Bacteria > other Gammaproteobacteria > Psychromonas)
The steps and any description are KEGG's general ones. This genome's genes are matched to them by orthology.
Class: Metabolism > Biosynthesis of other secondary metabolites

Carbapenems are broad-spectrum beta-lactam antibiotics, which are often considered as the antibiotics of last resort. A naturally occurring carbapenem, thienamycin, was first discovered in Streptomyces cattleya. This diagram shows how a simple carbapenem, carbapenem-3-carboxylate, is synthesized from malonyl-CoA and pyrroline-5-carboxylate. For structurally complex carbapenems, such as thienamycin, olivanic acid, epi-thienamycin and carbapenems of the OA-6129 group, uncertainty remains about the mechanism and timing for the inversion of the C-5 carbapenam bridgehead, the desaturation of the C-2/C-3 bond and the attachment of the C-2 and C-6 side chains.

Reactions:
- L-Glutamate => L-Glutamyl 5-phosphate. ATP + L-Glutamate <=> ADP + L-Glutamyl 5-phosphate (R00239, EC 2.7.2.11). Catalysed by glutamate 5-kinase: PCNPT3_10135.
- L-Glutamyl 5-phosphate => L-Glutamate 5-semialdehyde. L-Glutamate 5-semialdehyde + Orthophosphate + NADP+ <=> L-Glutamyl 5-phosphate + NADPH + H+ (R03313, EC 1.2.1.41). Catalysed by glutamate-5-semialdehyde dehydrogenase: proA (PCNPT3_10130).
